Pathway: Fat digestion and absorption - Budorcas taxicolor (takin)
KEGG pathway btax04975
Organism: Budorcas taxicolor (takin) (Eukaryotes > Animals > Mammals > Artiodactyla)
The steps and any description are KEGG's general ones. This genome's genes are matched to them by orthology.
Class: Organismal Systems > Digestive system

## Interactions and regulation (reference wiring, genes placed by orthology)
Key: -> activation, -| inhibition, => induced expression, =| repressed expression, --- binding, -+- dissociation, ..> indirect effect, -/- lost interaction, ... state change.
FABP2 --- Fatty acid
FABP1 --- Fatty acid

## Genes
ACAT2 (128053045): acetyl-CoA acetyltransferase, cytosolic [K00626; EC 2.3.1.9]
ACAT1 (128060346): acetyl-CoA acetyltransferase, mitochondrial [K00626; EC 2.3.1.9]
128071422: acetyl-CoA acetyltransferase, mitochondrial [K00626; EC 2.3.1.9]
128043576: group IID secretory phospholipase A2-like [K01047; EC 3.1.1.4]
PLA2G2D (128043579): group IID secretory phospholipase A2 [K01047; EC 3.1.1.4]
PLA2G5 (128043641): phospholipase A2 group V [K01047; EC 3.1.1.4]
PLA2G2F (128043823): group IIF secretory phospholipase A2 [K01047; EC 3.1.1.4]
PLA2G2E (128043860): group IIE secretory phospholipase A2 [K01047; EC 3.1.1.4]
128043915: LOW QUALITY PROTEIN: group 10 secretory phospholipase A2-like [K01047; EC 3.1.1.4]
PLA2G12B (128048759): group XIIB secretory phospholipase A2-like protein [K01047; EC 3.1.1.4]
PLA2G12A (128049731): group XIIA secretory phospholipase A2 [K01047; EC 3.1.1.4]
PLA2G3 (128062612): group 3 secretory phospholipase A2 [K01047; EC 3.1.1.4]
PLA2G1B (128062616): phospholipase A2 [K01047; EC 3.1.1.4]
PLA2G2C (128064021): putative inactive group IIC secretory phospholipase A2 isoform X1 [K01047; EC 3.1.1.4]
128064803: phospholipase A2, membrane associated [K01047; EC 3.1.1.4]
128064814: phospholipase A2, membrane associated-like [K01047; EC 3.1.1.4]
128064819: phospholipase A2, membrane associated-like [K01047; EC 3.1.1.4]
PLPP3 (128044430): phospholipid phosphatase 3 [K01080; EC 3.1.3.4, 3.1.3.113, 3.1.3.114, 3.1.3.115]
PLPP2 (128051321): phospholipid phosphatase 2 [K01080; EC 3.1.3.4, 3.1.3.113, 3.1.3.114, 3.1.3.115]
PLPP1 (128065947): phospholipid phosphatase 1 isoform X1 [K01080; EC 3.1.3.4, 3.1.3.113, 3.1.3.114, 3.1.3.115]
128052437: ATP-binding cassette, subfamily A (ABC1), member 1 [K05641]
ABCA1 (128052450): ATP-binding cassette, subfamily A (ABC1), member 1 [K05641]
ABCG5 (128056754): ATP-binding cassette, subfamily G (WHITE), member 5 (sterolin 1) [K05683]
ABCG8 (128056711): ATP-binding cassette, subfamily G (WHITE), member 8 (sterolin 2) [K05684]
128046803: platelet glycoprotein 4 [K06259]
128046804: LOW QUALITY PROTEIN: platelet glycoprotein 4-like [K06259]
128046805: platelet glycoprotein 4-like [K06259]
SLC27A1 (128050913): solute carrier family 27 (fatty acid transporter), member 1/4 [K08745; EC 6.2.1.-]
SLC27A4 (128056292): solute carrier family 27 (fatty acid transporter), member 1/4 [K08745; EC 6.2.1.-]
FABP1 (128056814): fatty acid-binding protein 1, liver [K08750]
FABP2 (128049591): fatty acid-binding protein 2, intestinal [K08751]
APOA1 (128060653): apolipoprotein A-I [K08757]
APOA4 (128060969): apolipoprotein A-IV [K08760]
DGAT1 (128059093): diacylglycerol O-acyltransferase 1 [K11155; EC 2.3.1.20, 2.3.1.75, 2.3.1.76]
DGAT2 (128060168): diacylglycerol O-acyltransferase 2 isoform X1 [K11160; EC 2.3.1.20, 2.3.1.75]
CEL (128056801): bile salt-activated lipase [K12298; EC 3.1.1.3, 3.1.1.13]
AGPAT1 (128055444): 1-acyl-sn-glycerol-3-phosphate acyltransferase alpha isoform X1 [K13509; EC 2.3.1.51]
AGPAT2 (128056108): 1-acyl-sn-glycerol-3-phosphate acyltransferase beta [K13509; EC 2.3.1.51]
SCARB1 (128062209): scavenger receptor class B member 1 isoform X1 [K13885]
PNLIP (128067867): pancreatic triacylglycerol lipase [K14073; EC 3.1.1.3]
128067762: LOW QUALITY PROTEIN: inactive pancreatic lipase-related protein 1-like [K14074; EC 3.1.1.3]
128067890: pancreatic lipase-related protein 2 [K14075; EC 3.1.1.3]
128067744: gastric triacylglycerol lipase [K14452; EC 3.1.1.3]
GOT2 (128063114): aspartate aminotransferase, mitochondrial [K14455; EC 2.6.1.1]
128043626: 2-acylglycerol O-acyltransferase 3-like [K14456; EC 2.3.1.20, 2.3.1.22]
128060671: 2-acylglycerol O-acyltransferase 2-like [K14457; EC 2.3.1.22]
128060672: 2-acylglycerol O-acyltransferase 2-like [K14457; EC 2.3.1.22]
128060673: 2-acylglycerol O-acyltransferase 2-like [K14457; EC 2.3.1.22]
128060674: 2-acylglycerol O-acyltransferase 2-like [K14457; EC 2.3.1.22]
CLPS (128056401): colipase [K14460]
NPC1L1 (128046739): Niemann-Pick C1-like protein 1 [K14461]
APOB (128056532): apolipoprotein B [K14462]
MTTP (128049892): microsomal triglyceride transfer protein large subunit [K14463]
